# Glutathione metabolism - Marinobacter alkaliphilus
KEGG pathway mall00480
Organism: Marinobacter alkaliphilus (Prokaryotes > Bacteria > other Gammaproteobacteria > Marinobacter)
Projected from a reference pathway through KEGG orthologs, so not all of it need apply to this organism.
Class: Metabolism > Metabolism of other amino acids

[Glutathione biosynthesis, glutamate => glutathione (module M00118, complete in this genome)]
Step 1: L-Glutamate => gamma-L-Glutamyl-L-cysteine. ATP + L-Glutamate + L-Cysteine <=> ADP + Orthophosphate + gamma-L-Glutamyl-L-cysteine (R00894, EC 6.3.2.2). Catalysed by glutamate---cysteine ligase: gshA (PBN92_02235).
Step 2: gamma-L-Glutamyl-L-cysteine => Glutathione. ATP + gamma-L-Glutamyl-L-cysteine + Glycine <=> ADP + Orthophosphate + Glutathione (R00497, EC 6.3.2.3). Catalysed by glutathione synthase: gshB (PBN92_19035).

[Further reactions]
- 5-Oxoproline => L-Glutamate. ATP + 5-Oxoproline + 2 H2O <=> ADP + Orthophosphate + L-Glutamate (R00251, EC 3.5.2.9). Catalysed by 5-oxoprolinase (ATP-hydrolysing) subunit A: PBN92_09815.
- NADPH + Glutathione disulfide => NADP+ + Glutathione. 2 Glutathione + NADP+ <=> Glutathione disulfide + NADPH + H+ (R00115, EC 1.8.1.7). Catalysed by glutathione reductase (NADPH): gorA (PBN92_10470).
- Glutathione => Glutathione disulfide. Hydrogen peroxide + 2 Glutathione <=> Glutathione disulfide + 2 H2O (R00274, EC 1.11.1.9). Catalysed by glutathione peroxidase: PBN92_01460, PBN92_08585.
- Glutathione => Cys-Gly + L-Glutamate. Glutathione + H2O <=> Cys-Gly + L-Glutamate (R00494, EC 3.4.19.13). Catalysed by gamma-glutamyltranspeptidase / glutathione hydrolase: ggt (PBN92_11535).
- Cys-Gly => Glycine + L-Cysteine. Cys-Gly + H2O <=> L-Cysteine + Glycine (R00899, EC 3.4.11.1, 3.4.11.2). Catalysed by leucyl aminopeptidase: PBN92_11830; aminopeptidase N: pepN (PBN92_06170).
- Glutathione + L-Amino acid => (5-L-Glutamyl)-L-amino acid + Cys-Gly. Glutathione + L-Amino acid <=> Cys-Gly + (5-L-Glutamyl)-L-amino acid (R01262, EC 2.3.2.2). Catalysed by gamma-glutamyltranspeptidase / glutathione hydrolase: ggt.
- RX + Glutathione => R-S-Glutathione. RX + Glutathione <=> Halide + R-S-Glutathione (R03522, EC 2.5.1.18). Catalysed by glutathione S-transferase: PBN92_01850, PBN92_14715, PBN92_17955.
- R-S-Glutathione => R-S-Cysteinylglycine + L-Glutamate. R-S-Glutathione + H2O <=> R-S-Cysteinylglycine + L-Glutamate (R03916, EC 2.3.2.2). Catalysed by gamma-glutamyltranspeptidase / glutathione hydrolase: ggt.
- R-S-Cysteinylglycine => S-Substituted L-cysteine + Glycine. R-S-Cysteinylglycine + H2O <=> S-Substituted L-cysteine + Glycine (R04951, EC 3.4.11.1, 3.4.11.2). Catalysed by leucyl aminopeptidase: PBN92_11830; aminopeptidase N: pepN.
- Glutathione <=> Cys-Gly + 5-Oxoproline (R11861, EC 4.3.2.7). Catalysed by glutathione-specific gamma-glutamylcyclotransferase: PBN92_19335.
- NADP+ => NADPH. Isocitrate + NADP+ <=> 2-Oxoglutarate + CO2 + NADPH + H+ (R00267, EC 1.1.1.42). Catalysed by isocitrate dehydrogenase: PBN92_00460.
- NADP+ => NADPH. beta-D-Glucose 6-phosphate + NADP+ <=> D-Glucono-1,5-lactone 6-phosphate + NADPH + H+ (R02736, EC 1.1.1.363, 1.1.1.49). Catalysed by glucose-6-phosphate 1-dehydrogenase: zwf (PBN92_08225).
- L-Ornithine => Putrescine. L-Ornithine <=> Putrescine + CO2 (R00670, EC 4.1.1.17). Catalysed by ornithine decarboxylase: PBN92_00370.
- Putrescine => Spermidine. S-Adenosylmethioninamine + Putrescine <=> 5'-Methylthioadenosine + Spermidine (R01920, EC 2.5.1.16). Catalysed by spermidine synthase: speE (PBN92_02510).
- Cadaverine => Aminopropylcadaverine. S-Adenosylmethioninamine + Cadaverine <=> 5'-Methylthioadenosine + Aminopropylcadaverine (R08359, EC 2.5.1.16). Catalysed by spermidine synthase: speE.

[Modules complete in this genome]
- Glutathione biosynthesis, glutamate => glutathione (M00118)
